Organism: Mariniflexile TRM1-10, genome GCF_003425985.1 (Bacteroidota); 7 of 11 orthologous groups of one pathway present.

- ThiC, 4-amino-2-methyl-5-hydroxymethylpyrimidine (HMP) synthase ThiC (COG0422; EC 4.1.99.17): CJ739_RS07610 (WP_117173996.1, 619 aa)
- ThiD, Hydroxymethylpyrimidine/phosphomethylpyrimidine kinase (COG0351; EC 2.7.1.49;EC 2.7.4.7): CJ739_RS07595 (WP_117173992.1, 264 aa)
- ThiS, Sulfur carrier protein ThiS (COG2104): CJ739_RS07615 (WP_117173998.1, 67 aa)
- ThiE, Thiamine monophosphate synthase (COG0352; EC 2.5.1.3): CJ739_RS07585 (WP_117173988.1, 215 aa), CJ739_RS07605 (WP_117173994.1, 197 aa)
- ThiG, Thiazole synthase ThiGH, ThiG subunit (COG2022; EC 2.8.1.10): CJ739_RS07580 (WP_117173986.1, 257 aa)
- ThiH, 2-iminoacetate synthase ThiH (COG1060; EC 4.1.99.19): CJ739_RS07575 (WP_117173984.1, 371 aa)
- ThiL, Thiamine monophosphate kinase (COG0611; EC 2.7.4.16): CJ739_RS06045 (WP_117173400.1, 346 aa)
Not found in this genome: ThiI (COG0301), ThiM (COG2145), ThiN (COG1564), ThiR (COG1992)

Pathway or system: Thiamine biosynthesis.
